A KEGG organism pathway
Organism: Schaalia turicensis (Prokaryotes > Bacteria > Actinomycetota > Schaalia)
Genes are placed on KEGG's reference pathway by orthology. The organism may not use every step.

[Reaction sequence 1 (genes listed for only part of it)]
(1) Tetrahydrofolate <=> 5,10-Methylenetetrahydrofolate. 5,10-Methylenetetrahydrofolate + Glycine + H2O <=> Tetrahydrofolate + L-Serine (R00945, EC 2.1.2.1). Catalysed by glycine hydroxymethyltransferase: G5S47_06070.
(2) 5,10-Methylenetetrahydrofolate <=> 5,10-Methenyltetrahydrofolate. 5,10-Methylenetetrahydrofolate + NADP+ <=> 5,10-Methenyltetrahydrofolate + NADPH (R01220, EC 1.5.1.5). Catalysed by methylenetetrahydrofolate dehydrogenase (NADP+) / methenyltetrahydrofolate cyclohydrolase: G5S47_06065.
(3) 5,10-Methenyltetrahydrofolate <=> 10-Formyltetrahydrofolate. 5,10-Methenyltetrahydrofolate + H2O <=> 10-Formyltetrahydrofolate + H+ (R01655, EC 3.5.4.9). Catalysed by methylenetetrahydrofolate dehydrogenase (NADP+) / methenyltetrahydrofolate cyclohydrolase: G5S47_06065.
(4) 10-Formyltetrahydrofolate <=> Tetrahydrofolate. Reaction R00943. No gene is listed for this step.

[Reaction sequence 2 (genes listed for only part of it)]
(1) L-Methionine => S-Adenosyl-L-methionine. Orthophosphate + Diphosphate + S-Adenosyl-L-methionine <=> ATP + L-Methionine + H2O (R00177, EC 2.5.1.6). Catalysed by S-adenosylmethionine synthetase: G5S47_03645, G5S47_05405.
(2) S-Adenosyl-L-methionine => S-Adenosyl-L-homocysteine. S-Adenosyl-L-methionine + DNA cytosine <=> S-Adenosyl-L-homocysteine + 5-Methylcytosine in DNA (R04858, EC 2.1.1.37). Catalysed by DNA (cytosine-5)-methyltransferase 1: G5S47_05415.
(3) S-Adenosyl-L-homocysteine => L-Homocysteine. S-Adenosyl-L-homocysteine + H2O <=> Adenosine + L-Homocysteine (R00192, EC 3.13.2.1). Catalysed by adenosylhomocysteinase: G5S47_00215.
(4) L-Serine + L-Homocysteine => L-Cystathionine. Reaction R01290. No gene is listed for this step.

[Further reactions]
5,10-Methylenetetrahydrofolate <=> Dihydrofolate. dUMP + 5,10-Methylenetetrahydrofolate <=> Dihydrofolate + dTMP (R02101, EC 2.1.1.45). Catalysed by thymidylate synthase: G5S47_02055.
Dihydrofolate <=> Tetrahydrofolate. Tetrahydrofolate + NAD+ <=> Dihydrofolate + NADH + H+ (R00936, EC 1.5.1.3). Catalysed by dihydrofolate reductase: G5S47_02050.
Dihydrofolate <=> Tetrahydrofolate. Tetrahydrofolate + NADP+ <=> Dihydrofolate + NADPH + H+ (R00939, EC 1.5.1.3). Catalysed by dihydrofolate reductase: G5S47_02050.
10-Formyltetrahydrofolate => Tetrahydrofolate. 10-Formyltetrahydrofolate + H2O <=> Formate + Tetrahydrofolate (R00944, EC 3.5.1.10). Catalysed by formyltetrahydrofolate deformylase: purU (G5S47_06075).
10-Formyltetrahydrofolate <=> Tetrahydrofolate. 10-Formyltetrahydrofolate + 1-(5'-Phosphoribosyl)-5-amino-4-imidazolecarboxamide <=> Tetrahydrofolate + 1-(5'-Phosphoribosyl)-5-formamido-4-imidazolecarboxamide (R04560, EC 2.1.2.3). Catalysed by phosphoribosylaminoimidazolecarboxamide formyltransferase / IMP cyclohydrolase: purH (G5S47_06625).
Folate => Tetrahydrofolate. Tetrahydrofolate + 2 NAD+ <=> Folate + 2 NADH + 2 H+ (R00937, EC 1.5.1.3). Catalysed by dihydrofolate reductase: G5S47_02050.
Folate => Tetrahydrofolate. Tetrahydrofolate + 2 NADP+ <=> Folate + 2 NADPH + 2 H+ (R00940, EC 1.5.1.3). Catalysed by dihydrofolate reductase: G5S47_02050.
Folate <=> Dihydrofolate. Dihydrofolate + NAD+ <=> Folate + NADH + H+ (R02235, EC 1.5.1.3). Catalysed by dihydrofolate reductase: G5S47_02050.
Folate <=> Dihydrofolate. Dihydrofolate + NADP+ <=> Folate + NADPH + H+ (R02236, EC 1.5.1.3). Catalysed by dihydrofolate reductase: G5S47_02050.

[Other genes on the map]
lpdA (G5S47_06765): dihydrolipoyl dehydrogenase [K00382; EC 1.8.1.4]

Name of this pathway: One carbon pool by folate - Schaalia turicensis
KEGG pathway stuc00670
Class: Metabolism > Metabolism of cofactors and vitamins
